Organism: Borreliella valaisiana VS116. Proteins placed by automatic annotation (unreviewed entries).

Sub-pathway: D-glyceraldehyde 3-phosphate and glycerone phosphate from D-glucose
Step 2 of 4: glucose-6-phosphate isomerase (EC 5.3.1.9). Genes: pgi (BVAVS116_0749, D6RW79)
  alpha-D-glucose 6-phosphate = beta-D-fructose 6-phosphate [RHEA:11816]
Step 3 of 4: diphosphate--fructose-6-phosphate 1-phosphotransferase (EC 2.7.1.90). Genes: pfp (BVAVS116_0019, D6RWM1)
  beta-D-fructose 6-phosphate + diphosphate = beta-D-fructose 1,6-bisphosphate + phosphate + H(+) [RHEA:13613]
Step 3 of 4: 6-phosphofructokinase (EC 2.7.1.11); diphosphate--fructose-6-phosphate 1-phosphotransferase (EC 2.7.1.90). Genes: pfkA (BVAVS116_0746, D6RW76)
  beta-D-fructose 6-phosphate + ATP = beta-D-fructose 1,6-bisphosphate + ADP + H(+) [RHEA:16109]
  beta-D-fructose 6-phosphate + diphosphate = beta-D-fructose 1,6-bisphosphate + phosphate + H(+) [RHEA:13613]
Step 4 of 4: fructose-bisphosphate aldolase (EC 4.1.2.13). Genes: fbaA (BVAVS116_0446, D6RXT0)
  beta-D-fructose 1,6-bisphosphate = D-glyceraldehyde 3-phosphate + dihydroxyacetone phosphate [RHEA:14729]

Sub-pathway: D-glyceraldehyde 3-phosphate from glycerone phosphate
Step 1 of 1: triose-phosphate isomerase (EC 5.3.1.1). Genes: tpiA (BVAVS116_0055, D6RWQ3)
  D-glyceraldehyde 3-phosphate = dihydroxyacetone phosphate [RHEA:18585]

Sub-pathway: pyruvate from D-glyceraldehyde 3-phosphate
Step 2 of 5: phosphoglycerate kinase (EC 2.7.2.3). Genes: pgk (BVAVS116_0056, D6RWQ4)
  (2R)-3-phosphoglycerate + ATP = (2R)-3-phospho-glyceroyl phosphate + ADP [RHEA:14801]
Step 3 of 5: phosphoglycerate mutase (2,3-diphosphoglycerate-dependent) (EC 5.4.2.11); phosphoglycerate mutase (2,3-diphosphoglycerate-independent) (EC 5.4.2.12). Genes: gpmA (BVAVS116_0676, D6RW10)
  (2R)-2-phosphoglycerate = (2R)-3-phosphoglycerate [RHEA:15901]
Step 4 of 5: phosphopyruvate hydratase (EC 4.2.1.11). Genes: eno (BVAVS116_0334, D6RXH7)
  (2R)-2-phosphoglycerate = phosphoenolpyruvate + H2O [RHEA:10164]
Step 5 of 5: pyruvate kinase (EC 2.7.1.40). Genes: pyk (BVAVS116_0345, D6RXI8)
  pyruvate + ATP = phosphoenolpyruvate + ADP + H(+) [RHEA:18157]

Pathway: glycolysis (carbohydrate degradation) in Borreliella valaisiana VS116.
